Carotenoid biosynthesis - Duganella zoogloeoides
KEGG pathway dzo00906
Organism: Duganella zoogloeoides (Prokaryotes > Bacteria > Betaproteobacteria > Duganella)
The steps and any description are KEGG's general ones. This genome's genes are matched to them by orthology.
Class: Metabolism > Metabolism of terpenoids and polyketides

Lycopene biosynthesis, geranylgeranyl-PP => lycopene (module M00097, complete in this genome)
1) Geranylgeranyl diphosphate => Prephytoene diphosphate. 2 Geranylgeranyl diphosphate <=> Diphosphate + Prephytoene diphosphate (R02065, EC 2.5.1.32). Catalysed by 15-cis-phytoene synthase: hpnD (SR858_11840).
2) Prephytoene diphosphate => 15-cis-Phytoene. Prephytoene diphosphate <=> Diphosphate + 15-cis-Phytoene (R04218, EC 2.5.1.32). Catalysed by 15-cis-phytoene synthase: hpnD.
3) 15-cis-Phytoene => 15,9'-dicis-Phytofluene. Reaction R09653. No gene is listed for this step.
4) 15,9'-dicis-Phytofluene => 9,15,9'-tricis-zeta-Carotene. Reaction R09654. No gene is listed for this step.
5) 9,15,9'-tricis-zeta-Carotene => 9,9'-dicis-zeta-Carotene. Reaction R09655. No gene is listed for this step.
6) 9,9'-dicis-zeta-Carotene => 7,9,9'-tricis-Neurosporene. Reaction R09656. No gene is listed for this step.
7) 7,9,9'-tricis-Neurosporene => 7,9,7',9'-tetracis-Lycopene. Reaction R09658. No gene is listed for this step.
8) 7,9,7',9'-tetracis-Lycopene => Lycopene. Reaction R07512. No gene is listed for this step.
9) From the product of step 2: 15-cis-Phytoene => all-trans-Phytofluene. 15-cis-Phytoene + Acceptor <=> all-trans-Phytofluene + Reduced acceptor (R09692, EC 1.3.99.28, 1.3.99.29, 1.3.99.31). Catalysed by phytoene desaturase: SR858_00795.
10) all-trans-Phytofluene => all-trans-zeta-Carotene. all-trans-Phytofluene + Acceptor <=> all-trans-zeta-Carotene + Reduced acceptor (R04787, EC 1.3.99.28, 1.3.99.29, 1.3.99.31). Catalysed by phytoene desaturase: SR858_00795.
11) all-trans-zeta-Carotene => all-trans-Neurosporene. all-trans-zeta-Carotene + Reduced acceptor + Oxygen <=> all-trans-Neurosporene + 2 H2O + Acceptor (R04798, EC 1.3.99.26, 1.3.99.28, 1.3.99.31). Catalysed by phytoene desaturase: SR858_00795.
12) all-trans-Neurosporene => Lycopene. all-trans-Neurosporene + Reduced acceptor + Oxygen <=> Lycopene + Acceptor + 2 H2O (R04800, EC 1.3.99.26, 1.3.99.31). Catalysed by phytoene desaturase: SR858_00795.

Zeaxanthin biosynthesis, lycopene => beta-carotene => zeaxanthin (module M01045, complete in this genome)
1) Lycopene <=> gamma-Carotene (R05341, EC 5.5.1.19). Catalysed by lycopene beta-cyclase: crtY (SR858_00800).
2) gamma-Carotene <=> beta-Carotene (R03824, EC 5.5.1.19). Catalysed by lycopene beta-cyclase: crtY.
3) beta-Carotene => beta-Cryptoxanthin. beta-Carotene + 2 Reduced ferredoxin + H+ + Oxygen <=> beta-Cryptoxanthin + 2 Oxidized ferredoxin + H2O (R07558, EC 1.14.15.24). Catalysed by beta-carotene 3-hydroxylase: SR858_00785.
4) beta-Cryptoxanthin => Zeaxanthin. beta-Cryptoxanthin + 2 Reduced ferredoxin + H+ + Oxygen <=> Zeaxanthin + 2 Oxidized ferredoxin + H2O (R07559, EC 1.14.15.24). Catalysed by beta-carotene 3-hydroxylase: SR858_00785.

Lutein biosynthesis, plants, lycopene => lutein (module M01040, partly present)
1) Lycopene => delta-Carotene. Reaction R06963. No gene is listed for this step.
2) delta-Carotene <=> alpha-Carotene (R06962, EC 5.5.1.19). Catalysed by lycopene beta-cyclase: crtY.
3) alpha-Carotene => Zeinoxanthin. alpha-Carotene + 2 Reduced ferredoxin + H+ + Oxygen <=> Zeinoxanthin + 2 Oxidized ferredoxin + H2O (R07530, EC 1.14.15.24). Catalysed by beta-carotene 3-hydroxylase: SR858_00785.
4) Zeinoxanthin => Lutein. Reaction R07531. No gene is listed for this step.

Further reactions
* Canthaxanthin => Phoenicoxanthin. Canthaxanthin + 2 Reduced ferredoxin + H+ + Oxygen <=> Phoenicoxanthin + 2 Oxidized ferredoxin + H2O (R07568, EC 1.14.15.24). Catalysed by beta-carotene 3-hydroxylase: SR858_00785.
* Phoenicoxanthin => Astaxanthin. Phoenicoxanthin + 2 Reduced ferredoxin + H+ + Oxygen <=> Astaxanthin + 2 Oxidized ferredoxin + H2O (R07572, EC 1.14.15.24). Catalysed by beta-carotene 3-hydroxylase: SR858_00785.
* Prephytoene diphosphate => 15-cis-Phytoene. Prephytoene diphosphate <=> all-trans-Phytoene + Diphosphate (R07270, EC 2.5.1.32). Catalysed by 15-cis-phytoene synthase: hpnD.
* all-trans-Neurosporene <=> beta-Zeacarotene (R04801, EC 5.5.1.19). Catalysed by lycopene beta-cyclase: crtY.
* beta-Zeacarotene <=> 7,8-Dihydro-beta-carotene (R07856, EC 5.5.1.19). Catalysed by lycopene beta-cyclase: crtY.
* alpha-Cryptoxanthin => Lutein. alpha-Cryptoxanthin + 2 Reduced ferredoxin + H+ + Oxygen <=> Lutein + 2 Oxidized ferredoxin + H2O (R07851, EC 1.14.15.24). Catalysed by beta-carotene 3-hydroxylase: SR858_00785.
* Echinenone => 3'-Hydroxyechinenone. Echinenone + 2 Reduced ferredoxin + H+ + Oxygen <=> 3'-Hydroxyechinenone + 2 Oxidized ferredoxin + H2O (R07561, EC 1.14.15.24). Catalysed by beta-carotene 3-hydroxylase: SR858_00785.
* 3'-Hydroxyechinenone => Adonixanthin. 3'-Hydroxyechinenone + 2 Reduced ferredoxin + H+ + Oxygen <=> Adonixanthin + 2 Oxidized ferredoxin + H2O (R07569, EC 1.14.15.24). Catalysed by beta-carotene 3-hydroxylase: SR858_00785.
* Echinenone => 3-Hydroxyechinenone. Echinenone + 2 Reduced ferredoxin + H+ + Oxygen <=> 3-Hydroxyechinenone + 2 Oxidized ferredoxin + H2O (R07562, EC 1.14.15.24). Catalysed by beta-carotene 3-hydroxylase: SR858_00785.
* 3-Hydroxyechinenone => Adonixanthin. 3-Hydroxyechinenone + 2 Reduced ferredoxin + H+ + Oxygen <=> Adonixanthin + 2 Oxidized ferredoxin + H2O (R07570, EC 1.14.15.24). Catalysed by beta-carotene 3-hydroxylase: SR858_00785.
* Zeaxanthin => Zeaxanthin diglucoside. Zeaxanthin + 2 UDP-glucose <=> Zeaxanthin diglucoside + 2 UDP (R07574, EC 2.4.1.276). Catalysed by zeaxanthin glucosyltransferase: SR858_00805.

Modules complete in this genome
* Lycopene biosynthesis, geranylgeranyl-PP => lycopene (M00097)
* Zeaxanthin biosynthesis, lycopene => beta-carotene => zeaxanthin (M01045)
